A KEGG organism pathway
Organism: Thermotomaculum hydrothermale (Prokaryotes > Bacteria > Acidobacteriota > Thermotomaculum)
Projected from a reference pathway through KEGG orthologs, so not all of it need apply to this organism.

[Reaction sequence 1]
(1) L-Serine => O-Acetyl-L-serine. L-Serine + Acetyl-CoA <=> O-Acetyl-L-serine + CoA (R00586, EC 2.3.1.30). Catalysed by serine O-acetyltransferase: cysE (TTHT_1604).
(2) O-Acetyl-L-serine + Hydrogen sulfide => L-Cysteine. O-Acetyl-L-serine + Hydrogen sulfide <=> L-Cysteine + Acetate (R00897, EC 2.5.1.47). Catalysed by cysteine synthase: TTHT_1855.

[Further reactions]
* Sulfate <=> Adenylyl sulfate. ATP + Sulfate <=> Diphosphate + Adenylyl sulfate (R00529, EC 2.7.7.4). Catalysed by sulfate adenylyltransferase subunit 1: cysN (TTHT_1956); sulfate adenylyltransferase subunit 2: cysD (TTHT_1959).
* Adenylyl sulfate => 3'-Phosphoadenylyl sulfate. ATP + Adenylyl sulfate <=> ADP + 3'-Phosphoadenylyl sulfate (R00509, EC 2.7.1.25). Catalysed by adenylylsulfate kinase: cysC (TTHT_1955).
* 3'-Phosphoadenylyl sulfate => Adenylyl sulfate. 3'-Phosphoadenylyl sulfate + H2O <=> Adenylyl sulfate + Orthophosphate (R00508, EC 3.1.3.7). Catalysed by bifunctional oligoribonuclease and PAP phosphatase NrnA: nrnA (TTHT_2164).

Name of this pathway: Sulfur metabolism - Thermotomaculum hydrothermale
KEGG pathway thyd00920
Class: Metabolism > Energy metabolism

[Modules complete in this genome]
* Cysteine biosynthesis, serine => cysteine (M00021)
